Tomato (AsaLap/PlantGEMs): Glutathione metabolism
Organism: Solanum lycopersicum
14 reactions and 23 genes.

- Isocitrate + NADP+ <-> NADPH + 2-Oxoglutarate_m + CO2_m + H+_m in the mitochondrion. isocitrate dehydrogenase [NADP+], putative mitochondrial (EC 1.1.1.42), encoded by Solyc01g005560.3.1 or Solyc11g011930.3.1 or Solyc01g005560.3.1 or Solyc11g011930.3.1.
- beta-D-Glucose 6-phosphate + NADP+ -> D-Glucono-1,5-lactone 6-phosphate + NADPH + H+_c in the cytosol. glucose-6-phosphate 1-dehydrogenase, putative / G6PD, putative (EC 1.1.1.49), encoded by Solyc01g100960.3.1 or Solyc07g045540.4.1 or Solyc05g015950.3.1 or Solyc05g015950.3.1 or Solyc07g045540.4.1 or Solyc02g093830.4.1 or Solyc02g093830.4.1 or Solyc07g045540.4.1 or Solyc05g015950.3.1 or Solyc07g045540.4.1 or Solyc02g093830.4.1 or Solyc07g045540.4.1 or Solyc05g015950.3.1 or Solyc02g093830.4.1 or Solyc02g093830.4.1 or Solyc05g015950.3.1 or Solyc07g045540.4.1.
- 2 Glutathione + NADP+ <-> Oxidized glutathione + NADPH + H+_c in the cytosol. glutathione reductase, putative (EC 1.8.1.7), encoded by Solyc09g065900.3.1 or Solyc09g091840.4.1.
- beta-D-Glucose 6-phosphate + NADP+ -> D-Glucono-1,5-lactone 6-phosphate + NADPH + H+_p in the compartment p. glucose-6-phosphate 1-dehydrogenase, putative / G6PD, putative (EC 1.1.1.49), encoded by Solyc01g100960.3.1 or Solyc07g045540.4.1 or Solyc05g015950.3.1 or Solyc05g015950.3.1 or Solyc07g045540.4.1 or Solyc02g093830.4.1 or Solyc02g093830.4.1 or Solyc07g045540.4.1 or Solyc05g015950.3.1 or Solyc07g045540.4.1 or Solyc02g093830.4.1 or Solyc07g045540.4.1 or Solyc05g015950.3.1 or Solyc02g093830.4.1 or Solyc02g093830.4.1 or Solyc05g015950.3.1 or Solyc07g045540.4.1.
- S-Adenosylmethioninamine + Cadaverine -> Aminopropylcadaverine + 5'-Methylthioadenosine in the cytosol. SPDS1 (SPERMIDINE SYNTHASE 1) (EC 2.5.1.16), encoded by Solyc04g026030.3.1 or Solyc08g014310.3.1 or Solyc03g007240.3.1 or Solyc06g053510.3.1 or Solyc06g053520.4.1 or Solyc04g026030.3.1 or Solyc08g014310.3.1 or Solyc03g007240.3.1 or Solyc06g053510.3.1 or Solyc06g053520.4.1.
- Ribonucleoside diphosphate + Tryparedoxin -> 2'-Deoxyribonucleoside diphosphate + Tryparedoxin disulfide + H2O_c in the cytosol. R1/RNR1 (RIBONUCLEOTIDE REDUCTASE 1); ribonucleoside-diphosphate reductase (EC 1.17.4.1), encoded by Solyc04g051350.3.1 or Solyc04g012060.3.1 or Solyc02g094160.1.1 or Solyc01g080210.3.1.
- 5-Oxoproline + ATP_c + 2 H2O_c -> ADP_c + Orthophosphate_c + L-Glutamate_c in the cytosol. 5-oxoprolinase -related protein (EC 3.5.2.9), encoded by Solyc09g010560.3.1.
- Glutathione + H2O_c -> Cys-Gly + L-Glutamate_c in the cytosol. gamma-glutamyltranspeptidase family protein (EC 2.3.2.2), encoded by Solyc05g051780.4.1 or Solyc12g008640.3.1.
- Cys-Gly + H2O_c -> L-Cysteine + Glycine_c in the cytosol. peptidase M1 family protein (EC 3.4.11.1, 3.4.11.23, 3.4.13.3), encoded by Solyc12g010040.2.1 or Solyc12g010020.3.1 or Solyc12g010040.2.1 or Solyc12g010020.3.1 or Solyc12g010040.2.1 or Solyc12g010020.3.1.
- gamma-L-Glutamyl-L-cysteine + ATP_c + Glycine_c -> ADP_c + Orthophosphate_c + Glutathione in the cytosol. glutathione synthetase (GSH2) (EC 6.3.2.3), encoded by Solyc01g098610.4.1.
- L-Amino acid + Glutathione -> (5-L-Glutamyl)-L-amino acid + Cys-Gly in the cytosol. gamma-glutamyltranspeptidase family protein (EC 2.3.2.2), encoded by Solyc05g051780.4.1 or Solyc12g008640.3.1.
- R-S-Glutathione + H2O_c -> R-S-Alanylglycine + L-Glutamate_c in the cytosol. gamma-glutamyltranspeptidase family protein (EC 2.3.2.2), encoded by Solyc05g051780.4.1 or Solyc12g008640.3.1.
- R-S-Alanylglycine -> R-S-Alanine + Glycine_c in the cytosol. peptidase M1 family protein (EC 3.4.11.1, 3.4.11.23, 3.4.13.3), encoded by Solyc12g010040.2.1 or Solyc12g010020.3.1 or Solyc12g010040.2.1 or Solyc12g010020.3.1 or Solyc12g010040.2.1 or Solyc12g010020.3.1.
- Trypanothione + Ribonucleoside diphosphate -> Trypanothione disulfide + 2'-Deoxyribonucleoside diphosphate + H2O_c in the cytosol. R1/RNR1 (RIBONUCLEOTIDE REDUCTASE 1); ribonucleoside-diphosphate reductase (EC 1.17.4.1), encoded by Solyc04g051350.3.1 or Solyc04g012060.3.1 or Solyc02g094160.1.1 or Solyc01g080210.3.1.